Organism: Habropoda laboriosa. Proteins placed by automatic annotation (unreviewed entries).

Sub-pathway: pyridoxal 5'-phosphate from pyridoxal
Step 1 of 1: pyridoxal kinase (EC 2.7.1.35). Genes: WH47_06792 (A0A0L7RIF9)
  pyridoxal + ATP = pyridoxal 5'-phosphate + ADP + H(+) [RHEA:10224]
  pyridoxamine + ATP = pyridoxamine 5'-phosphate + ADP + H(+) [RHEA:25104]
  pyridoxine + ATP = pyridoxine 5'-phosphate + ADP + H(+) [RHEA:25108]

Not placed at a step:
Other members. Genes: WH47_00504 (A0A0L7R3X9), WH47_08982 (A0A0L7R6Y2)

Pathway: pyridoxal 5'-phosphate salvage (cofactor metabolism) in Habropoda laboriosa.
